Lipoprotein biosynthesis (signal peptide cleavage) in Flexilinea flocculi

Class: Protein modification. Proteins placed by automatic annotation (unreviewed entries).

Other members. Genes: lspA (ATC1_13581, A0A0S7BJU2)
